Central Metabolism in Chryseobacterium halperniae LMG 24401
Subsystem of EMBL GEMs Chryseobacterium halperniae LMG 24401, a genome-scale metabolic model of Chryseobacterium halperniae LMG 24401. It holds 3 reactions and 6 genes.
The model file names no subsystems; reactions are grouped by the subsystem or pathway that their identifiers have in BiGG, VMH, KEGG or MetaCyc, so a group may be only a fragment of its pathway.

1. Gamma-hydroxybutyrate dehydrogenase (NADPH) (GHBDHy), EC 1.1.1.-, 1.1.1.
   H+ + Nicotinamide adenine dinucleotide phosphate - reduced + Succinic semialdehyde <=> Gamma-hydroxybutyrate + Nicotinamide adenine dinucleotide phosphate  (cytosol)
   Genes: WP_034976757.1

2. 3-oxoacid CoA-transferase (Succinyl-CoA: acetoacetate) (OCOAT1), EC 2.8.3.5
   Acetoacetate + Succinyl-CoA => Acetoacetyl-CoA + Succinate  (cytosol)
   Genes: WP_034974601.1 or WP_034974604.1 or (WP_034974601.1 and WP_034974604.1)

3. Fumarate reductase / succinate dehydrogenase (irreversible) (periplasmic, membrane potential dissipating) (FRD2rpp)
   Menaquinone 8 [cytosol] + Succinate [cytosol] + 2 H+ [periplasm] => Fumarate [cytosol] + 2 H+ [cytosol] + Menaquinol 8 [cytosol]
   Genes: WP_034976511.1 and WP_034976515.1 and WP_086045780.1